Fatty Acid Degradation in Mycobacterium heckeshornense
Subsystem of 110505.10 (emmamglass/ProbioticsAndWomensHealth), a genome-scale metabolic model of Mycobacterium heckeshornense. It holds 12 reactions and 154 genes.
The model file names no subsystems; reactions are grouped by the subsystem or pathway that their identifiers have in BiGG, VMH, KEGG or MetaCyc, so a group may be only a fragment of its pathway.
Gene identifiers with a prefix, such as rpb:RPB_1148, appear to be sequence matches in KEGG and can belong to other species.

1. primary_alcohol:NAD+ oxidoreductase (rxn05871_c), EC 1.1.1.1, 1.1.1.71
   1-Alcohol + NAD <=> RCHO + NADH + H+  (cytosol)
   Genes: rpb:RPB_1148 or mxe:MYXE_21000 or mxe:MYXE_06840 or mmi:MMAR_2782 or sauo:BV401_09085 or fal:FRAAL5274 or mxe:MYXE_28270 or toy:FO059_07865 or mxe:MYXE_47290 or nfa:NFA_35620 or mxe:MYXE_25530 or gpo:GPOL_c28920

2. Aldehyde:NAD+ oxidoreductase (rxn15053_c), EC 1.2.1.3, 1.2.1.5
   H2O + NAD + RCHO <=> Fatty acid + NADH + 2 H+  (cytosol)
   Genes: mxe:MYXE_37550 or mthn:4412656_03233 or mxe:MYXE_47590 or mnv:MNVI_29360 or mxe:MYXE_46410 or myv:G155_01255 or mxe:MYXE_11100 or mxe:MYXE_48100 or bxe:Bxe_A0172 or mdu:MDUV_19190 or mxe:MYXE_17470 or pecq:AD017_11970 or mxe:MYXE_09000 or mxe:MYXE_08380 or mdu:MDUV_09510 or mthn:4412656_01271 or mxe:MYXE_06920

3. Acetyl-Coa C-Acyltransferase, Putative / 3-Ketoacyl-Coa Thiolase, Putative (rxn31210_c), EC 2.3.1.9
   2 Acetyl-CoA <=> Acetoacetyl-CoA + CoA  (cytosol)
   Genes: mxe:MYXE_46190 or sjp:SJA_C1-02090 or mxe:MYXE_06240 or mxe:MYXE_06040 or mxe:MYXE_13680 or mav:MAV_1842 or mxe:MYXE_11530 or mthn:4412656_03246 or mxe:MYXE_05190 or fre:Franean1_3389 or mxe:MYXE_12550 or mnv:MNVI_41040 or mav:MAV_1596 or psuu:Psuf_059250 or pspw:BJG93_33695 or mxe:MYXE_16810 or abf:AMK58_22500 or bhz:ACR54_02418 or ntp:CRH09_19100 or barc:AOA65_0022 or mxe:MYXE_16490 or reh:H16_A2148 or asd:AS9A_0436 or rrz:CS378_14565

4. Long-Chain-3-Hydroxyacyl-Coa Dehydrogenase (rxn27455_c), EC 1.1.1.211, 1.1.1.35
   NAD + (S)-3-Hydroxybutyryl-CoA <=> NADH + H+ + Acetoacetyl-CoA  (cytosol)
   Genes: cbw:RR42_s3042 or mnv:MNVI_08950

5. Butanoyl-CoA:oxygen 2-oxidoreductase (rxn31412_c), EC 1.3.3.6, 1.3.8.1, 1.3.99.-
   FAD + Butyryl-CoA <=> Crotonyl-CoA + FADH2  (cytosol)
   Genes: mxe:MYXE_08710 or aoz:HUE56_26085 or mxe:MYXE_14970 or reh:H16_B0752 or mxe:MYXE_10770 or mav:MAV_2593 or mnv:MNVI_00420 or mxe:MYXE_09170 or mtuc:J113_21320 or bxe:Bxe_C0702 or mdu:MDUV_19510 or fal:FRAAL2621 or aol:S58_21410 or mxe:MYXE_47480 or mdu:MDUV_19660 or rca:Rcas_1889 or psey:GU243_03785 or ptb:DER53_04220 or dein:DAAJ005_01460 or fre:Franean1_4497 or spho:C3E99_05600 or rha:RHA1_ro10306 or mit:OCO_13750 or rpc:RPC_2197 or err:DVR09_05375 or mxe:MYXE_35520 or mmi:MMAR_3982 or mxe:MYXE_35360 or sand:H3309_14440 or mit:OCO_13430 or mxe:MYXE_10820 or mxe:MYXE_02930 or psea:WY02_02805 or mxe:MYXE_48350 or rpa:RPA1710 or eke:EK0264_09235 or sje:AAV35_002160 or ctc:CTC_01387 or cdo:CDOO_09020 or psee:FRP1_20730 or mxe:MYXE_12680 or mav:MAV_2561 or rpt:Rpal_1908 or rpa:RPA4798 or rpa:RPA1709 or mxe:MYXE_07030 or reu:Reut_B3857 or rme:Rmet_0845 or bmb:BruAb1_1314 or boz:DBV39_08730 or mxe:MYXE_08240

6. Probable Enoyl-Coa Hydratase/Isomerase (rxn34630_c), EC 4.2.1.-, 4.2.1.17, 4.2.1.55
   Crotonyl-CoA + H2O <=> (S)-3-Hydroxybutyryl-CoA  (cytosol)
   Genes: mxe:MYXE_35850 or mjd:JDM601_1421 or mxe:MYXE_14570 or mxe:MYXE_40510 or mxe:MYXE_06310 or mxe:MYXE_24720 or mxe:MYXE_17740 or mmi:MMAR_4758 or mxe:MYXE_08310 or mxe:MYXE_40160 or mxe:MYXE_02780 or mit:OCO_13830 or mye:AB431_14425 or pcay:FRD00_26440 or mxe:MYXE_32200 or mxe:MYXE_08660 or amd:AMED_3831 or mdr:MDOR_00150 or mxe:MYXE_17250 or mxe:MYXE_13660 or dex:HWD60_13890 or mxe:MYXE_12640 or afg:AFULGI_00007660 or mxe:MYXE_17290 or mcht:MCHIJ_42380 or mxe:MYXE_11410 or mnv:MNVI_37670 or mxe:MYXE_13650 or mxe:MYXE_40140 or mxe:MYXE_46520 or mxe:MYXE_18290 or mnv:MNVI_30710 or mxe:MYXE_12040 or amn:RAM_19670 or mxe:MYXE_30980 or fri:FraEuI1c_5280 or mxe:MYXE_05990 or stri:C7M71_000520 or mnv:MNVI_08950 or mxe:MYXE_08220 or mxe:MYXE_48230 or mxe:MYXE_16930 or sdf:ACG33_12435 or mmal:CKJ54_08380 or mxe:MYXE_09860 or mrh:MycrhN_6191 or mnv:MNVI_11650

7. (S)-3-Hydroxybutanoyl-CoA 3-epimerase (rxn02345_c), EC 5.1.2.3
   (S)-3-Hydroxybutyryl-CoA <=> (R)-3-Hydroxybutanoyl-CoA  (cytosol)
   Genes: mnv:MNVI_08950

8. Glutaryl-CoA:(acceptor) 2,3-oxidoreductase (decarboxylating) (rxn01802_c), EC 1.3.99.7
   FAD + H+ + Glutaryl-CoA <=> CO2 + Crotonyl-CoA + FADH2  (cytosol)
   Genes: mxe:MYXE_44170

9. Lauroyl-CoA:(acceptor) 2,3-oxidoreductase (rxn31441_c), EC 1.3.3.6, 1.3.99.-, 1.3.99.13
   FADH2 + (2E)-Dodecenoyl-CoA => Lauroyl-CoA + FAD  (cytosol)
   Genes: mxe:MYXE_08710 or mxe:MYXE_14970 or mxe:MYXE_10770 or mav:MAV_2593 or mnv:MNVI_00420 or mxe:MYXE_09170 or mtuc:J113_21320 or bxe:Bxe_C0702 or mdu:MDUV_19510 or fal:FRAAL2621 or aol:S58_21410 or mxe:MYXE_47480 or mdu:MDUV_19660 or rca:Rcas_1889 or psey:GU243_03785 or dein:DAAJ005_01460 or fre:Franean1_4497 or spho:C3E99_05600 or rha:RHA1_ro10306 or mit:OCO_13750 or rpc:RPC_2197 or err:DVR09_05375 or mxe:MYXE_35520 or mmi:MMAR_3982 or mxe:MYXE_35360 or sand:H3309_14440 or mit:OCO_13430 or mxe:MYXE_10820 or mxe:MYXE_02930 or psea:WY02_02805 or mxe:MYXE_48350 or rpa:RPA1710 or eke:EK0264_09235 or cdo:CDOO_09020 or psee:FRP1_20730 or mxe:MYXE_12680 or mav:MAV_2561 or rpt:Rpal_1908 or rpa:RPA4798 or rpa:RPA1709 or mxe:MYXE_07030 or reu:Reut_B3857 or rme:Rmet_0845 or boz:DBV39_08730 or mxe:MYXE_08240

10. Octanoyl-CoA:oxygen 2-oxidoreductase (rxn31439_c), EC 1.3.3.6, 1.3.99.-, 1.3.99.13
   FADH2 + (2E)-Octenoyl-CoA => Octanoyl-CoA + FAD  (cytosol)
   Genes: mxe:MYXE_08710 or mxe:MYXE_14970 or mxe:MYXE_10770 or mav:MAV_2593 or mnv:MNVI_00420 or mxe:MYXE_09170 or mtuc:J113_21320 or bxe:Bxe_C0702 or mdu:MDUV_19510 or fal:FRAAL2621 or aol:S58_21410 or mxe:MYXE_47480 or mdu:MDUV_19660 or rca:Rcas_1889 or psey:GU243_03785 or dein:DAAJ005_01460 or fre:Franean1_4497 or spho:C3E99_05600 or rha:RHA1_ro10306 or mit:OCO_13750 or rpc:RPC_2197 or err:DVR09_05375 or mxe:MYXE_35520 or mmi:MMAR_3982 or mxe:MYXE_35360 or sand:H3309_14440 or mit:OCO_13430 or mxe:MYXE_10820 or mxe:MYXE_02930 or psea:WY02_02805 or mxe:MYXE_48350 or rpa:RPA1710 or eke:EK0264_09235 or cdo:CDOO_09020 or psee:FRP1_20730 or mxe:MYXE_12680 or mav:MAV_2561 or rpt:Rpal_1908 or rpa:RPA4798 or rpa:RPA1709 or mxe:MYXE_07030 or reu:Reut_B3857 or rme:Rmet_0845 or boz:DBV39_08730 or mxe:MYXE_08240

11. Decanoyl-CoA:(acceptor) 2,3-oxidoreductase (rxn31451_c), EC 1.3.3.6, 1.3.99.-, 1.3.99.13
   FADH2 + (2E)-Decenoyl-CoA => Decanoyl-CoA + FAD  (cytosol)
   Genes: mxe:MYXE_08710 or mxe:MYXE_14970 or mxe:MYXE_10770 or mav:MAV_2593 or mnv:MNVI_00420 or mxe:MYXE_09170 or mtuc:J113_21320 or bxe:Bxe_C0702 or mdu:MDUV_19510 or fal:FRAAL2621 or aol:S58_21410 or mxe:MYXE_47480 or mdu:MDUV_19660 or rca:Rcas_1889 or psey:GU243_03785 or dein:DAAJ005_01460 or fre:Franean1_4497 or spho:C3E99_05600 or rha:RHA1_ro10306 or mit:OCO_13750 or rpc:RPC_2197 or err:DVR09_05375 or mxe:MYXE_35520 or mmi:MMAR_3982 or mxe:MYXE_35360 or sand:H3309_14440 or mit:OCO_13430 or mxe:MYXE_10820 or mxe:MYXE_02930 or psea:WY02_02805 or mxe:MYXE_48350 or rpa:RPA1710 or eke:EK0264_09235 or cdo:CDOO_09020 or psee:FRP1_20730 or mxe:MYXE_12680 or mav:MAV_2561 or rpt:Rpal_1908 or rpa:RPA4798 or rpa:RPA1709 or mxe:MYXE_07030 or reu:Reut_B3857 or rme:Rmet_0845 or boz:DBV39_08730 or mxe:MYXE_08240

12. cis,cis-3,6-Dodecadienoyl-CoA delta3-cis-delta2-trans-isomerase (rxn03254_c), EC 5.3.3.8
   cis,cis-3,6-Dodecadienoyl-CoA <=> trans,cis-Lauro-2,6-dienoyl-CoA  (cytosol)
   Genes: asd:AS9A_2129

Genes: rpb:RPB_1148, mxe:MYXE_21000, mxe:MYXE_06840, mmi:MMAR_2782, sauo:BV401_09085, fal:FRAAL5274, mxe:MYXE_28270, toy:FO059_07865, mxe:MYXE_47290, nfa:NFA_35620, mxe:MYXE_25530, gpo:GPOL_c28920, mxe:MYXE_35850, mjd:JDM601_1421, mxe:MYXE_14570, mxe:MYXE_40510, mxe:MYXE_06310, mxe:MYXE_24720, mxe:MYXE_17740, mmi:MMAR_4758, mxe:MYXE_08310, mxe:MYXE_40160, mxe:MYXE_02780, mit:OCO_13830, mye:AB431_14425, pcay:FRD00_26440, mxe:MYXE_32200, mxe:MYXE_08660, amd:AMED_3831, mdr:MDOR_00150, mxe:MYXE_17250, mxe:MYXE_13660, dex:HWD60_13890, mxe:MYXE_12640, afg:AFULGI_00007660, mxe:MYXE_17290, mcht:MCHIJ_42380, mxe:MYXE_11410, mnv:MNVI_37670, mxe:MYXE_13650, mxe:MYXE_40140, mxe:MYXE_46520, mxe:MYXE_18290, mnv:MNVI_30710, mxe:MYXE_12040, amn:RAM_19670, mxe:MYXE_30980, fri:FraEuI1c_5280, mxe:MYXE_05990, stri:C7M71_000520, mnv:MNVI_08950, mxe:MYXE_08220, mxe:MYXE_48230, mxe:MYXE_16930, sdf:ACG33_12435, mmal:CKJ54_08380, mxe:MYXE_09860, mrh:MycrhN_6191, mnv:MNVI_11650, mxe:MYXE_46190, sjp:SJA_C1-02090, mxe:MYXE_06240, mxe:MYXE_06040, mxe:MYXE_13680, mav:MAV_1842, mxe:MYXE_11530, mthn:4412656_03246, mxe:MYXE_05190, fre:Franean1_3389, mxe:MYXE_12550, mnv:MNVI_41040, mav:MAV_1596, psuu:Psuf_059250, pspw:BJG93_33695, mxe:MYXE_16810, abf:AMK58_22500, bhz:ACR54_02418, ntp:CRH09_19100, barc:AOA65_0022, mxe:MYXE_16490, reh:H16_A2148, asd:AS9A_0436, rrz:CS378_14565, mxe:MYXE_37550, mthn:4412656_03233, mxe:MYXE_47590, mnv:MNVI_29360, mxe:MYXE_46410, myv:G155_01255, mxe:MYXE_11100, mxe:MYXE_48100, bxe:Bxe_A0172, mdu:MDUV_19190, mxe:MYXE_17470, pecq:AD017_11970, mxe:MYXE_09000, mxe:MYXE_08380, mdu:MDUV_09510, mthn:4412656_01271, mxe:MYXE_06920, mxe:MYXE_08710, aoz:HUE56_26085, mxe:MYXE_14970, reh:H16_B0752, mxe:MYXE_10770, mav:MAV_2593, mnv:MNVI_00420, mxe:MYXE_09170, mtuc:J113_21320, bxe:Bxe_C0702, mdu:MDUV_19510, fal:FRAAL2621, aol:S58_21410, mxe:MYXE_47480, mdu:MDUV_19660, rca:Rcas_1889, psey:GU243_03785, ptb:DER53_04220, dein:DAAJ005_01460, fre:Franean1_4497, spho:C3E99_05600, rha:RHA1_ro10306, mit:OCO_13750, rpc:RPC_2197, err:DVR09_05375, mxe:MYXE_35520, mmi:MMAR_3982, mxe:MYXE_35360, sand:H3309_14440, mit:OCO_13430, mxe:MYXE_10820, mxe:MYXE_02930, psea:WY02_02805, mxe:MYXE_48350, rpa:RPA1710, eke:EK0264_09235, sje:AAV35_002160, ctc:CTC_01387, cdo:CDOO_09020, psee:FRP1_20730, mxe:MYXE_12680, mav:MAV_2561, rpt:Rpal_1908, rpa:RPA4798, rpa:RPA1709, mxe:MYXE_07030, reu:Reut_B3857, rme:Rmet_0845, bmb:BruAb1_1314, boz:DBV39_08730, mxe:MYXE_08240, cbw:RR42_s3042, mxe:MYXE_44170, asd:AS9A_2129